A KEGG organism pathway
Organism: Panthera pardus (leopard) (Eukaryotes > Animals > Mammals > Carnivora)
Derived from the reference map by orthology, which does not show that the pathway is active here.

Interactions and regulation (reference wiring, genes placed by orthology)
- IFNG activates PSME1/PSME2/PSME3.
- TNF activates PSME1/PSME2/PSME3.
- TAPBP binds 109249533 [MHC1] group (109249533 [MHC1], 109249536 [MHC1], 109260547 [MHC1], 109260633 [MHC1], 109261321 [MHC1], 109261353 [MHC1], 109261485 [MHC1], 109261493 [MHC1], 109261573 [MHC1]) and TAP1/TAP2.
- 109249533 [MHC1] group changes state to 109249533 [MHC1] group.
- 109249533 [MHC1] group activates KLRD1 group (KLRD1, 109259052 [KLRC1], 109259054 [KLRC1], 109259056 [KLRC1], 109259058 [KLRC1], 109259060 [KLRC1], 109259095 [KLRC1]).
- CD8A/CD8B/109252944 [CD8A] binds 109249533 [MHC1] group.
- LGMN activates CD74.
- CD74 changes state to CD74.
- CTSB group (CTSB, CTSS, 109251630 [CTSL], 109251669 [CTSL], 109251670 [CTSL], 109251671 [CTSL], 109251673 [CTSL], 109251674 [CTSL], 109251680 [CTSL], 109251681 [CTSL], 109260771 [CTSL]) activates CD74.
- 109260700 [MHC2] group (109260700 [MHC2], 109260707 [MHC2], 109261297 [MHC2], 109261394 [MHC2], 109271408 [MHC2], 109271415 [MHC2], 109271416 [MHC2], 109271420 [MHC2], 109271422 [MHC2], 109271423 [MHC2]) activates CD74.
- CD4/109276152 [CD4] binds 109260700 [MHC2] group.
- CIITA activates RFX5/RFXANK/RFXAP, CREB1 and NFYA/NFYB/NFYC.
- 109260700 [MHC2] group changes state to 109260700 [MHC2] group.

Genes
- CTSB (109262395): cathepsin B isoform X1 [K01363; EC 3.4.22.1]
- 109251630: cathepsin L1-like [K01365; EC 3.4.22.15]
- 109251669: cathepsin L1-like isoform X1 [K01365; EC 3.4.22.15]
- 109251670: cathepsin L1-like [K01365; EC 3.4.22.15]
- 109251671: cathepsin L1-like [K01365; EC 3.4.22.15]
- 109251673: cathepsin L1-like [K01365; EC 3.4.22.15]
- 109251674: cathepsin L1-like [K01365; EC 3.4.22.15]
- 109251680: cathepsin L1-like isoform X1 [K01365; EC 3.4.22.15]
- 109251681: cathepsin L1-like isoform X1 [K01365; EC 3.4.22.15]
- 109260771: cathepsin L1 [K01365; EC 3.4.22.15]
- CTSS (109257065): cathepsin S isoform X1 [K01368; EC 3.4.22.27]
- LGMN (109274478): legumain [K01369; EC 3.4.22.34]
- TNF (109260532): tumor necrosis factor [K03156]
- HSPA8 (109257415): heat shock cognate 71 kDa protein [K03283]
- 109257761: heat shock cognate 71 kDa protein-like [K03283]
- 109260541: heat shock 70 kDa protein 1-like [K03283]
- HSPA1A (109260550): heat shock 70 kDa protein 1A isoform X1 [K03283]
- 109261879: heat shock 70 kDa protein 1B-like [K03283]
- HSP90AB1 (109271683): heat shock protein HSP 90-beta [K04079]
- HSP90AA1 (109274576): heat shock protein HSP 90-alpha [K04079]
- IFNG (109270472): interferon gamma [K04687]
- TAP1 (109271409): ATP-binding cassette, subfamily B (MDR/TAP), member 2 [K05653; EC 7.4.2.14]
- TAP2 (109271411): ATP-binding cassette, subfamily B (MDR/TAP), member 3 [K05654; EC 7.4.2.14]
- CREB1 (109265159): cyclic AMP-responsive element-binding protein 1 isoform X1 [K05870]
- CD4 (109276110): T-cell surface glycoprotein CD4 [K06454]
- 109276152: T-cell surface glycoprotein CD4 [K06454]
- 109252944: T-cell surface glycoprotein CD8 alpha chain [K06458]
- CD8A (109264203): T-cell surface glycoprotein CD8 alpha chain [K06458]
- CD8B (109264221): T-cell surface glycoprotein CD8 beta chain [K06459]
- CD74 (109275959): CD74 antigen [K06505]
- KLRD1 (109259093): natural killer cells antigen CD94 [K06516]
- 109259052: NKG2-A\/NKG2-B type II integral membrane protein-like [K06541]
- 109259054: NKG2-A\/NKG2-B type II integral membrane protein-like [K06541]
- 109259056: NKG2-A\/NKG2-B type II integral membrane protein-like [K06541]
- 109259058: NKG2-A\/NKG2-B type II integral membrane protein-like [K06541]
- 109259060: NKG2-A\/NKG2-B type II integral membrane protein-like [K06541]
- 109259095: NKG2-A\/NKG2-B type II integral membrane protein-like isoform X1 [K06541]
- PSME1 (109254999): proteasome activator subunit 1 (PA28 alpha) [K06696]
- PSME2 (109255001): proteasome activator subunit 2 (PA28 beta) [K06697]
- PSME3 (109258540): proteasome activator subunit 3 (PA28 gamma) [K06698]
- 109249533: MHC class I antigen [K06751]
- 109249536: MHC class I antigen [K06751]
- 109260547: MHC class I antigen [K06751]
- 109260633: MHC class I antigen [K06751]
- 109261321: MHC class I antigen [K06751]
- 109261353: MHC class I antigen [K06751]
- 109261485: MHC class I antigen [K06751]
- 109261493: MHC class I antigen [K06751]
- 109261573: MHC class I antigen [K06751]
- 109260700: HLA class II histocompatibility antigen, DR alpha chain [K06752]
- 109260707: LOW QUALITY PROTEIN: HLA class II histocompatibility antigen, DRB1-4 beta chain-like [K06752]
- 109261297: DLA class II histocompatibility antigen, DR-1 beta chain-like [K06752]
- 109261394: H-2 class II histocompatibility antigen, E-S beta chain-like [K06752]
- 109271408: HLA class II histocompatibility antigen, DO beta chain-like isoform X1 [K06752]
- 109271415: HLA class II histocompatibility antigen, DM beta chain isoform X1 [K06752]
- 109271416: HLA class II histocompatibility antigen, DM alpha chain [K06752]
- 109271420: HLA class II histocompatibility antigen, DO alpha chain-like [K06752]
- 109271422: RLA class II histocompatibility antigen, DP alpha-1 chain-like isoform X1 [K06752]
- 109271423: LOW QUALITY PROTEIN: HLA class II histocompatibility antigen, DP beta 1 chain [K06752]
- CANX (109278962): calnexin [K08054]
- 109261915: beta-2-microglobulin [K08055]
- B2M (109263057): beta-2-microglobulin [K08055]
- PDIA3 (109263067): protein disulfide-isomerase A3 [K08056; EC 5.3.4.1]
- CALR (109254026): calreticulin [K08057]
- TAPBP (109271435): TAP binding protein (tapasin) [K08058]
- IFI30 (109247607): interferon, gamma-inducible protein 30 [K08059]
- CIITA (109278316): MHC class II transactivator isoform X1 [K08060; EC 2.7.11.1]
- RFX5 (109257004): regulatory factor X 5 [K08061]
- RFXANK (109247657): regulatory factor X-associated ankyrin-containing protein [K08062]
- RFXAP (109265816): regulatory factor X-associated protein [K08063]
- NFYA (109271588): nuclear transcription factor Y, alpha [K08064]
- NFYB (109265436): nuclear transcription Y subunit beta [K08065]
- NFYC (109254868): nuclear transcription factor Y, gamma [K08066]
- HSPA4 (109250872): heat shock 70 kDa protein 4 isoform X1 [K09489]
- HSPA5 (109250165): 78 kDa glucose-regulated protein [K09490; EC 5.6.1.10]
- HSPA2 (109268332): heat shock-related 70 kDa protein 2 [K26598]
- TAPBPL (109276135): tapasin-related protein [K28445]

Name of this pathway: Antigen processing and presentation - Panthera pardus (leopard)
KEGG pathway ppad04612
Class: Organismal Systems > Immune system
